Protein translocation > chloroplast > thylakoid membrane SRP insertion system > SRP43-SRP54 transit complex > component cpSRP43
Musa acuminata, MapMan bin assignment (PLAZA 5.0)

Identifier: 23.1.7.3.1
Parent bin: Protein translocation > chloroplast > thylakoid membrane SRP insertion system > SRP43-SRP54 transit complex

Genes assigned to this bin (1):
- Ma08_g14060
